# Protein translocation > chloroplast > inner envelope TIC translocation system > AAA-ATPase motor complex

Organism: Saccharum spontaneum
Source: MapMan bin assignment (PLAZA 5.0)

Protein translocation > chloroplast > inner envelope TIC translocation system > AAA-ATPase motor complex > FtsH12-FtsHi subcomplex (4):
- Sspon.05G0009590-1A
- Sspon.05G0009590-3C
- Sspon.05G0009590-2B
- Sspon.04G0025020-2D

Protein translocation > chloroplast > inner envelope TIC translocation system > AAA-ATPase motor complex > regulatory component YCF2 (1):
Sspon.07G0017030-1A

Protein translocation > chloroplast > inner envelope TIC translocation system > AAA-ATPase motor complex > malate dehydrogenase component (4):
Sspon.06G0021590-1B, Sspon.06G0021590-1P, Sspon.06G0021590-2C, Sspon.06G0021590-3D

Identifier: 23.1.3.4
Parent bin: Protein translocation > chloroplast > inner envelope TIC translocation system
Child terms with annotated genes: Protein translocation > chloroplast > inner envelope TIC translocation system > AAA-ATPase motor complex > FtsH12-FtsHi subcomplex (4); Protein translocation > chloroplast > inner envelope TIC translocation system > AAA-ATPase motor complex > regulatory component YCF2 (1); Protein translocation > chloroplast > inner envelope TIC translocation system > AAA-ATPase motor complex > malate dehydrogenase component (4)
